2-deoxy-D-ribose 1-phosphate degradation in Elaeophora elaphi

Class: Carbohydrate degradation. Proteins placed by automatic annotation (unreviewed entries).

Sub-pathway: D-glyceraldehyde 3-phosphate and acetaldehyde from 2-deoxy-alpha-D-ribose 1-phosphate
Step 2 of 2: deoxyribose-phosphate aldolase (EC 4.1.2.4). Genes: A0A0R3RGC0, A0A0R3RIT7
  2-deoxy-D-ribose 5-phosphate = D-glyceraldehyde 3-phosphate + acetaldehyde [RHEA:12821]
